Pathway: Tryptophan metabolism - Dictyoglomus turgidum
KEGG pathway dtu00380
Organism: Dictyoglomus turgidum (Prokaryotes > Bacteria > Dictyoglomota > Dictyoglomus)
Projected from a reference pathway through KEGG orthologs, so not all of it need apply to this organism.
Only part of this genome's gene assignments is listed here.
Class: Metabolism > Amino acid metabolism

Reactions:
L-Formylkynurenine => L-Kynurenine. L-Formylkynurenine + H2O <=> Formate + L-Kynurenine (R01959, EC 3.5.1.9). Catalysed by arylformamidase: Dtur_0925.
Formylanthranilate => Anthranilate. Formylanthranilate + H2O <=> Formate + Anthranilate (R00988, EC 3.5.1.9). Catalysed by arylformamidase: Dtur_0925.
2-Oxoadipate => Glutaryl-CoA. 2-Oxoadipate + CoA + NAD+ <=> Glutaryl-CoA + CO2 + NADH + H+ (R01933, EC 1.2.1.-). Catalysed by dihydrolipoyl dehydrogenase: Dtur_0515.
5-Hydroxy-N-formylkynurenine => 5-Hydroxykynurenine. 5-Hydroxy-N-formylkynurenine + H2O <=> 5-Hydroxykynurenine + Formate (R04911, EC 3.5.1.9). Catalysed by arylformamidase: Dtur_0925.
